Organism: Nocardia coubleae. Proteins placed by automatic annotation (unreviewed entries).

Sub-pathway: glycine from L-serine
Step 1 of 1: glycine hydroxymethyltransferase (EC 2.1.2.1). Genes: glyA (HGA10_14740, A0A846W798)
  (6R)-5,10-methylene-5,6,7,8-tetrahydrofolate + glycine + H2O = (6S)-5,6,7,8-tetrahydrofolate + L-serine [RHEA:15481]

Pathway: glycine biosynthesis (amino-acid biosynthesis) in Nocardia coubleae.
